Organism: Brassica napus
Source: PlantRegMap
Method: promoter motif matches that lie in conserved elements or pass the FunTFBS conservation filter

Targets with a functional binding site (FunTFBS) (212):
BnaA01g00990D, BnaA01g08620D, BnaA01g10880D, BnaA01g18060D, BnaA01g23090D, BnaA01g23970D, BnaA01g27170D, BnaA01g31570D, BnaA01g34710D, BnaA02g13350D, BnaA02g23180D, BnaA03g02640D, BnaA03g06200D, BnaA03g07480D, BnaA03g10770D, BnaA03g10780D, BnaA03g16200D, BnaA03g17270D, BnaA03g17450D, BnaA03g24730D, BnaA03g24950D, BnaA03g27020D, BnaA03g27210D, BnaA03g27220D, BnaA03g34490D,
BnaA03g37080D, BnaA03g38420D, BnaA03g39840D, BnaA03g39850D, BnaA03g41520D, BnaA03g42630D, BnaA03g43160D, BnaA03g49880D, BnaA04g02720D, BnaA04g02730D, BnaA04g04420D, BnaA04g04570D, BnaA04g04820D, BnaA04g20610D, BnaA04g27920D, BnaA05g02710D, BnaA05g05170D, BnaA05g06620D, BnaA05g06760D, BnaA05g11560D, BnaA05g12930D, BnaA05g22170D, BnaA05g22360D, BnaA05g23520D, BnaA05g26740D,
BnaA05g30180D, BnaA05g30230D, BnaA05g31720D, BnaA06g09970D, BnaA06g10810D, BnaA06g15260D, BnaA06g22200D, BnaA06g22360D, BnaA06g22900D, BnaA06g30070D, BnaA06g30530D, BnaA06g32290D, BnaA07g04640D, BnaA07g07110D, BnaA07g10960D, BnaA07g26840D, BnaA07g32480D, BNAA07G36570D, BnaA08g18800D, BnaA08g24210D, BnaA08g24220D, BnaA08g28950D, BnaA09g01380D, BnaA09g21890D, BnaA09g22150D,
BnaA09g27740D, BnaA09g32570D, BnaA09g32580D, BnaA09g35580D, BnaA09g48480D, BnaA09g49410D, BnaA09g56400D, BnaA10g00450D, BnaA10g04270D, BnaA10g04530D, BnaA10g21200D, BnaA10g22680D, BnaA10g25140D, BnaAnng01940D, BnaAnng02450D, BnaAnng13840D, BnaAnng16270D, BnaAnng22630D, BnaAnng26140D, BnaC01g02020D, BnaC01g08450D, BnaC01g14310D, BnaC01g21340D, BnaC01g28180D, BnaC01g28830D,
BnaC01g35940D, BNAC02G02150D, BnaC02g02520D, BnaC02g07050D, BnaC02g17510D, BnaC02g29610D, BnaC02g34180D, BnaC02g41890D, BnaC02g43610D, BnaC03g06620D, BnaC03g07970D, BnaC03g17300D, BnaC03g19460D, BnaC03g20750D, BnaC03g21000D, BnaC03g21010D, BnaC03g29340D, BnaC03g32000D, BnaC03g32210D, BnaC03g35290D, BnaC03g36650D, BnaC03g43330D, BnaC03g46430D, BnaC03g49920D, BnaC03g51350D,
BnaC03g72100D, BnaC03g73000D, BnaC04g00590D, BnaC04g02550D, BnaC04g02750D, BnaC04g04570D, BnaC04g07230D, BnaC04g07240D, BnaC04g07630D, BnaC04g10590D, BnaC04g11110D, BnaC04g24920D, BnaC04g26710D, BnaC04g27040D, BnaC04g27370D, BnaC04g38160D, BnaC04g41410D, BnaC04g44530D, BnaC04g44540D, BnaC04g49810D, BnaC04g51810D, BnaC05g00510D, BnaC05g04500D, BnaC05g09380D, BnaC05g11590D,
BNAC05G19980D, BnaC05g21520D, BnaC05g25340D, BnaC05g35610D, BnaC05g37220D, BNAC05G40760D, BnaC05g44580D, BnaC05g45800D, BnaC06g10640D, BnaC06g10650D, BnaC06g15000D, BnaC06g26780D, BnaC06g41870D, BnaC07g11760D, BnaC07g26260D, BnaC07g27040D, BnaC07g32570D, BnaC07g33730D, BnaC07g34000D, BnaC07g38790D, BnaC07g41450D, BnaC07g42240D, BnaC07g42690D, BnaC07g49810D, BnaC07g49820D,
BnaC08g27020D, BnaC08g32320D, BnaC08g32330D, BnaC08g35840D, BnaC08g36960D, BnaC08g38480D, BNAC08G40060D, BnaC08g40070D, BnaC08g44180D, BnaC09g00540D, BnaC09g01130D, BnaC09g05040D, BnaC09g10780D, BnaC09g10790D, BnaC09g24140D, BnaC09g24710D, BnaC09g42760D, BnaC09g42770D, BnaC09g45380D, BnaC09g47240D, BnaC09g47250D, BNAC09G50070D, BnaCnng00540D, BnaCnng16690D, BnaCnng17720D,
BnaCnng19320D, BnaCnng30020D, BnaCnng34200D, BnaCnng34210D, BnaCnng36930D, BnaCnng43090D, BnaCnng51520D, BnaCnng57150D, BnaCnng63080D, BnaCnng65760D, BnaUnng02290D, BnaUnng02910D

Regulon: BnaA09g41470D targets
